# Styrene degradation - Bordetella holmesii ATCC 51541
KEGG pathway bho00643
Organism: Bordetella holmesii ATCC 51541 (Prokaryotes > Bacteria > Betaproteobacteria > Bordetella)
Genes are placed on KEGG's reference pathway by orthology. The organism may not use every step.
Class: Metabolism > Xenobiotics biodegradation and metabolism

## Reactions
* Homogentisate => 4-Maleylacetoacetate. Homogentisate + Oxygen <=> 4-Maleylacetoacetate (R02519, EC 1.13.11.5). Catalysed by homogentisate 1,2-dioxygenase: hmgA (D560_0457).
* 4-Maleylacetoacetate <=> 4-Fumarylacetoacetate (R03181, EC 5.2.1.2). Catalysed by maleylacetoacetate isomerase: maiA (D560_2925).
* 4-Fumarylacetoacetate => Fumarate + Acetoacetate. Acetoacetate + Fumarate <=> 4-Fumarylacetoacetate + H2O (R01364, EC 3.7.1.2). Catalysed by fumarylacetoacetase: fahA (D560_0458).
* Acrylamide => Acrylic acid. Acrylic acid + Ammonia <=> Acrylamide + H2O (R05551, EC 3.5.1.4). Catalysed by amidase: D560_1654, D560_0167.
* 3-Vinylcatechol => 2-Hydroxy-6-oxoocta-2,4,7-trienoate. 3-Vinylcatechol + Oxygen <=> 2-Hydroxy-6-oxoocta-2,4,7-trienoate (R05404, EC 1.13.11.2). Catalysed by catechol 2,3-dioxygenase: D560_0155.
* 2-Phenylacetamide => Phenylacetic acid. 2-Phenylacetamide + H2O <=> Phenylacetic acid + Ammonia (R02540, EC 3.5.1.4). Catalysed by amidase: D560_1654, D560_0167.
